MapMan bin: Nucleotide metabolism > pyrimidines > salvage pathway > uracil phosphoribosyltransferase (UPP)
Species: Brassica oleracea
Database: MapMan bin assignment (PLAZA 5.0)
Identifier: 6.2.2.2
Parent bin: Nucleotide metabolism > pyrimidines > salvage pathway

Genes assigned to this bin (2):
- BolC6t37356H
- BolC8t50518H
